Pathway: Nucleotide excision repair - Anopheles gambiae (malaria mosquito)
KEGG pathway aga03420
Organism: Anopheles gambiae (malaria mosquito) (Eukaryotes > Animals > Insects > Diptera)
The steps and any description are KEGG's general ones. This genome's genes are matched to them by orthology.
Class: Genetic Information Processing > Replication and repair

Genes:
* 1274908: RING-box protein 1A [K03868; EC 2.3.2.32]
* Cul4 (1269506): cullin-4A [K10609]
* pic (1273487): DNA damage-binding protein 1 [K10610]
* 1275019: DNA repair protein complementing XP-C cells homolog [K10838]
* Xpc (1275022): DNA repair protein complementing XP-C cells homolog [K10838]
* 1281155: DNA repair protein complementing XP-C cells [K10838]
* 4577180: DNA repair protein complementing XP-C cells homolog [K10838]
* 1272322: UV excision repair protein RAD23 homolog B [K10839]
* RpII215 (1278148): DNA-directed RNA polymerase II subunit RPB1 [K03006; EC 2.7.7.6]
* RpII140 (1274316): DNA-directed RNA polymerase II subunit RPB2 [K03010; EC 2.7.7.6]
* 133391333: DNA-directed RNA polymerase II subunit RPB2-like [K03010; EC 2.7.7.6]
* RpII33 (1278625): DNA-directed RNA polymerase II subunit RPB3 [K03011]
* Polr2D (1281943): DNA-directed RNA polymerase II subunit Rpb4 [K03012]
* Rpb5 (1279496): DNA-directed RNA polymerases I, II, and III subunit RPABC1 [K03013]
* RpII18 (1276540): DNA-directed RNA polymerases I, II, and III subunit RPABC2 [K03014]
* Rpb7 (1281372): DNA-directed RNA polymerase II subunit RPB7 isoform X2 [K03015]
* Rpb8 (1280317): DNA-directed RNA polymerases I, II, and III subunit RPABC3 [K03016]
* RpII15 (1277585): DNA-directed RNA polymerase II subunit RPB9 [K03017]
* Rpb10 (1280879): DNA-directed RNA polymerases I, II, and III subunit RPABC5 [K03007]
* Rpb11 (1280168): DNA-directed RNA polymerase II subunit RPB11 [K03008]
* Cdk7 (1273315): cyclin-dependent kinase 7 [K02202; EC 2.7.11.22, 2.7.11.23]
* Mat1 (1279954): CDK-activating kinase assembly factor MAT1 [K10842]
* CycH (1277560): cyclin-H [K06634]
* hay (1280516): general transcription and DNA repair factor IIH helicase subunit XPB [K10843; EC 5.6.2.4]
* Xpd (1272969): general transcription and DNA repair factor IIH helicase subunit XPD [K10844; EC 5.6.2.3]
* Tfb1 (1270814): general transcription factor IIH subunit 1 [K03141]
* Ssl1 (1275295): general transcription factor IIH subunit 2 [K03142]
* Tfb4 (1277449): general transcription factor IIH subunit 3 [K03143]
* mrn (1270972): general transcription factor IIH subunit 4 [K03144]
* mus201 (1279909): DNA excision repair protein ERCC-5 [K10846]
* Xpac (1269662): DNA repair protein complementing XP-A cells homolog [K10847]
* RpA-70 (1281755): replication protein A 70 kDa DNA-binding subunit [K07466]
* RPA2 (1277651): replication protein A 32 kDa subunit [K10739]
* 1279598: uncharacterized protein LOC1279598 [K10740]
* mei-9 (1273157): DNA repair endonuclease XPF [K10848; EC 3.1.-.-]
* Ercc1 (1278845): DNA excision repair protein ERCC-1 [K10849]
* PolD2 (1279877): DNA polymerase delta subunit 2 isoform X1 [K02328]
* DNApol-epsilon255 (1275917): DNA polymerase epsilon catalytic subunit 1 [K02324; EC 2.7.7.7]
* DNApol-epsilon58 (1275918): DNA polymerase epsilon subunit 2 [K02325; EC 2.7.7.7]
* Chrac-14 (1274732): DNA polymerase epsilon subunit 3 [K02326; EC 2.7.7.7]
* PolE4 (1275777): DNA polymerase epsilon subunit 4 [K03506; EC 2.7.7.7]
* PCNA (1279643): proliferating cell nuclear antigen [K04802]
* Gnf1 (1281887): replication factor C subunit 1 [K10754]
* 1273769: replication factor C subunit 4 [K10755]
* RfC4 (1269746): replication factor C subunit 2 [K10755]
* RfC3 (1274822): replication factor C subunit 5 [K10756]
* RfC38 (1280005): replication factor C subunit 3 [K10756]
* DNAlig1 (1280180): DNA ligase 1 isoform X1 [K10747; EC 6.5.1.1, 6.5.1.6, 6.5.1.7]
